Protein homeostasis > ubiquitin-proteasome system > N-degron pathways > Pro/N-degron pathway > GID ubiquitination complex > ubiquitin ligase component GID2
Utricularia gibba, MapMan bin assignment (PLAZA 5.0)

Identifier: 19.2.1.3.1.2
Parent bin: Protein homeostasis > ubiquitin-proteasome system > N-degron pathways > Pro/N-degron pathway > GID ubiquitination complex

Genes assigned to this bin (3):
- unitig_0.g484
- unitig_899.g14595
- unitig_736.g22616
